Histidine metabolism in Paeniclostridium sordellii UMC4404
Subsystem of AGORA2 Paeniclostridium sordellii UMC4404, a genome-scale metabolic model of Paeniclostridium sordellii UMC4404, version 2.01. It holds 6 reactions and 6 genes.
Reactions are grouped by the subsystem they have in other AGORA2 strains.

- L-histidine => Ammonium + Urocanate in the cytoplasm. Histidase (EC 4.3.1.3), encoded by Paeniclostridium_sordellii_UMC4404__.RAST.CDS.134. MetaNetX MNXR83116.
- H2O + Urocanate => 4-Imidazolone-5-propanoate in the cytoplasm. Urocanase (EC 4.2.1.49), encoded by Paeniclostridium_sordellii_UMC4404__.RAST.CDS.135. KEGG R02914; MetaNetX MNXR105150.
- 4-Imidazolone-5-propanoate + H2O => N-Formimidoyl-L-glutamate + H+ in the cytoplasm. Imidazolonepropionase (EC 3.5.2.7), encoded by Paeniclostridium_sordellii_UMC4404__.RAST.CDS.137. Rhea 23663; KEGG R02288; MetaNetX MNXR100896.
- H2O + L-Histidinol phosphate => L-Histidinol + phosphate in the cytoplasm. histidinol-phosphatase (EC 3.1.3.15), encoded by Paeniclostridium_sordellii_UMC4404__.RAST.CDS.1904. MetaNetX MNXR2969.
- 2-Oxoglutarate + L-Histidinol phosphate <=> L-glutamate + 3-(Imidazol-4-yl)-2-oxopropyl phosphate in the cytoplasm. Histidinol-phosphate aminotransferase (EC 2.6.1.9), encoded by Paeniclostridium_sordellii_UMC4404__.RAST.CDS.2512 and unknown gene. MetaNetX MNXR31722.
- H2O + imidazole-4-acetaldehyde + NAD+ => 2 H+ + imidazol-4-ylacetate + NADH in the cytoplasm. Imidazole Acetaldeyde Dehydrogenase (EC 1.2.1.3), encoded by Paeniclostridium_sordellii_UMC4404__.RAST.CDS.450. Rhea 31062; KEGG R04065; MetaNetX MNXR95745.